SLC-mediated transport of organic anions

Organism: Drosophila melanogaster
Source: Reactome R-DME-9955298; GO: transmembrane transport (GO:0055085)

Inferred computationally, by protein orthology, from the curated human pathway; names of forms and residue numbers follow that pathway's proteins.

Parent pathway: SLC-mediated transmembrane transport
Child pathways:
- Organic anion transport by SLC22 transporters
- Proton-coupled monocarboxylate transport
- SLC-mediated bile acid transport
- Organic anion transport by SLC5/17/25 transporters
- Transport of organic anions

Steps (the source gives no order):

Reaction 1: NaDC3 co-transports the dicarboxylic acid succinate and three sodium ion
Inputs: 3 Na+ [extracellular region] + SUCCA [extracellular region]
Outputs: 3 Na+ [cytosol] + SUCCA [cytosol]
Enzyme or catalyst: Homologues of SLC13A3 [plasma membrane], high-affinity sodium:dicarboxylate symporter activity
Where:
  SUCCA = succinate(2-)
  Homologues of SLC13A3 = any of CG32921-ORFB (CG33934)(1-602), Dmel\CG7309(1-602), Indy2 (Indy-2)(1-602), Indy(1-602)
PMID: 10794676

Reaction 2: NaDC1 co-transports dicarboxylic acids and a sodium ion
Inputs: Na+ [extracellular region] + Dicarboxylates transported by NaDC1 [extracellular region]
Outputs: Dicarboxylates transported by NaDC1 [cytosol] + Na+ [cytosol]
Enzyme or catalyst: Indy(1-592) [plasma membrane], low-affinity sodium:dicarboxylate symporter activity
Where:
  Dicarboxylates transported by NaDC1 = any of Citrate, SUCCA
PMID: 8967342

Reaction 3: NACT co-transports trivalent citrate and a sodium ion
Inputs: Citrate [extracellular region] + Na+ [extracellular region]
Outputs: Na+ [cytosol] + Citrate [cytosol]
Enzyme or catalyst: Homologues of SLC13A5 [plasma membrane], citrate transmembrane transporter activity
Where:
  Homologues of SLC13A5 = any of CG32921-ORFB (CG33934)(1-568), Dmel\CG7309(1-568), Indy2 (Indy-2)(1-568), Indy(1-568)
PMID: 12445824

Members (sub-pathways included) (75): Balat, Bsg, CG10019, CG10486, CG11655, CG13907, CG14195, CG14196, CG14855, CG14856, CG14857, CG16727, CG17751, CG17752, CG1907, CG33934, CG42269, CG44098, CG4459, CG4462, CG4465, CG4630, CG5592, CG6006, CG6126, CG6231, CG6356, CG7084, CG7309, CG7333, CG7342, CG7458, CG7720, CG8028, CG8034, CG8051, CG8389, CG8468, CG8654, CG8925, CG9903, CarT, ChT, Cont, Ctl1, Ctl2, Dic1, Fas2, ImpL2, Indy, Indy-2, MFS10, Mct1, Oatp26F, Oatp30B, Oatp33Ea, Oatp33Eb, Oatp58Da, Oatp58Db, Oatp58Dc, Oatp74D, Orct, Orct2, SLC22A, Sln, Targ, bdl, chk, hrm, kar, otk, otk2, out, sea, tutl